Coenzymes and prosthetic groups in Ohtaekwangia koreensis DSM 25262
Subsystem of EMBL GEMs Ohtaekwangia koreensis DSM 25262, a genome-scale metabolic model of Ohtaekwangia koreensis DSM 25262. It holds 3 reactions and 2 genes.
The model file names no subsystems; reactions are grouped by the subsystem or pathway that their identifiers have in BiGG, VMH, KEGG or MetaCyc, so a group may be only a fragment of its pathway.

- 2 S-Adenosyl-L-methionine + Uroporphyrinogen III => 2 S-Adenosyl-L-homocysteine + 2 H+ + Dihydrosirohydrochlorin in the cytosol. Uroporphyrinogen methyltransferase (EC 2.1.1.107), encoded by WP_079689878.1.
- NAD+ + Dihydrosirohydrochlorin => H+ + NADH + Sirohydrochlorin in the cytosol. Sirohydrochlorin dehydrogenase  NAD (EC 1.3.1.76), encoded by WP_079689678.1.
- Fe2+ + Sirohydrochlorin => 2 H+ + Siroheme in the cytosol. Sirohydrochlorin ferrochetalase (EC 4.99.1.4), no gene assigned.

Genes: WP_079689678.1, WP_079689878.1